Ascorbate and aldarate metabolism in Streptomyces somaliensis
Subsystem of 78355.7 (emmamglass/ProbioticsAndWomensHealth), a genome-scale metabolic model of Streptomyces somaliensis. It holds 3 reactions and 8 genes.
The model file names no subsystems; reactions are grouped by the subsystem or pathway that their identifiers have in BiGG, VMH, KEGG or MetaCyc, so a group may be only a fragment of its pathway.
The model names genes by KEGG entries, such as chit:FW415_18370. These are probably homologs, not this organism's own genes.

1. L-ascorbate 6-phosphate lactonase (rxn07492_c), EC 3.1.1.-
   L-Ascorbate 6-phosphate + H2O <=> 3-keto-L-gulonate-6-phosphate  (cytosol)
   Genes: chit:FW415_18370 or pbor:BSF38_01738

2. D-Glucuronolactone:NAD+ oxidoreductase (rxn02122_c), EC 1.2.1.3
   Glucurone + 2 H2O + NAD <=> D-Glucarate + NADH + 3 H+  (cytosol)
   Genes: sma:SAVERM_2579 or nml:Namu_1348 or srn:A4G23_00950 or srn:A4G23_03586 or srn:A4G23_03090

3. L-Gulono-1,4-lactone lactonohydrolase (rxn32924_c), EC 3.1.1.17, 3.1.1.25
   L-Gulonolactone + H2O <=> Gulonate + H+  (cytosol)
   Genes: sphu:SPPYR_2425

Genes: chit:FW415_18370, pbor:BSF38_01738, sma:SAVERM_2579, nml:Namu_1348, srn:A4G23_00950, srn:A4G23_03586, srn:A4G23_03090, sphu:SPPYR_2425